Histidine metabolism in Helicobacter cinaedi CCUG 18818
Subsystem of AGORA2 Helicobacter cinaedi CCUG 18818, a genome-scale metabolic model of Helicobacter cinaedi CCUG 18818, version 2.01. It holds 11 reactions and 10 genes.
Reactions are grouped by the subsystem they have in other AGORA2 strains.

1. ATP phosphoribosyltransferase, EC 2.4.2.17
   ATP + 5-Phospho-alpha-D-ribose 1-diphosphate → Diphosphate + 1-(5-Phosphoribosyl)-ATP  (cytoplasm)
   Genes: 537971.5.120_3.peg or 537971.5.1451_1.peg

2. phosphoribosyl-ATP pyrophosphatase, EC 3.6.1.31
   H2O + 1-(5-Phosphoribosyl)-ATP → H+ + Diphosphate + 1-(5-Phosphoribosyl)-AMP  (cytoplasm)
   Genes: 537971.5.2195_5_4.peg

3. phosphoribosyl-AMP cyclohydrolase, EC 3.5.4.19
   H2O + 1-(5-Phosphoribosyl)-AMP → 1-(5-Phosphoribosyl)-5-[(5-phosphoribosylamino)methylideneamino]imidazole-4-carboxamide  (cytoplasm)
   Genes: 537971.5.2195_5_4.peg

4. 1-(5-phosphoribosyl)-5-[(5-phosphoribosylamino)methylideneamino)imidazole-4-carboxamide isomerase, EC 5.3.1.16
   1-(5-Phosphoribosyl)-5-[(5-phosphoribosylamino)methylideneamino]imidazole-4-carboxamide ⇌ 5-[(5-phospho-1-deoxyribulos-1-ylamino)methylideneamino]-1-(5-phosphoribosyl)imidazole-4-carboxamide  (cytoplasm)
   Genes: 537971.5.1894_6.peg

5. Imidazole-glycerol-3-phosphate synthase, EC 2.4.2.-
   L-glutamine + 5-[(5-phospho-1-deoxyribulos-1-ylamino)methylideneamino]-1-(5-phosphoribosyl)imidazole-4-carboxamide → 5-Amino-1-(5-Phospho-D-ribosyl)imidazole-4-carboxamide + D-erythro-1-(Imidazol-4-yl)glycerol 3-phosphate + L-glutamate + H+  (cytoplasm)
   Genes: 537971.5.538_7.peg

6. imidazoleglycerol-phosphate dehydratase, EC 4.2.1.19
   D-erythro-1-(Imidazol-4-yl)glycerol 3-phosphate → H2O + 3-(Imidazol-4-yl)-2-oxopropyl phosphate  (cytoplasm)
   Genes: 537971.5.196_8.peg

7. Histidinol-phosphate aminotransferase (EC 2.6.1.9)
   2-Oxoglutarate + L-Histidinol phosphate ⇌ L-glutamate + 3-(Imidazol-4-yl)-2-oxopropyl phosphate  (cytoplasm)
   Genes: 537971.5.1928_9.peg

8. histidinol-phosphatase, EC 3.1.3.15
   H2O + L-Histidinol phosphate → L-Histidinol + phosphate  (cytoplasm)
   Genes: 537971.5.1286_11.peg

9. histidinol dehydrogenase, EC 1.1.1.23
   H2O + L-Histidinol + 2 NAD+ → 3 H+ + L-histidine + 2 NADH  (cytoplasm)
   Genes: 537971.5.1278_15.peg

10. L-histidinol:NAD+ oxidoreductase
   L-Histidinol + NAD+ ⇌ H+ + L-Histidinal + NADH  (cytoplasm)
   Genes: 537971.5.peg.1278

11. L-histidinal:NAD+ oxidoreductase
   H2O + L-Histidinal + NAD+ → 2 H+ + L-histidine + NADH  (cytoplasm)
   Genes: 537971.5.peg.1278